Clusters of the STRING functional association network
Organism: Lupinus angustifolius

Transmembrane protein 230, and Kelch motif: TanjilG_11574, TanjilG_15239, TanjilG_23875, TanjilG_11400, TanjilG_08901, TanjilG_16712
Mixed, incl. YTH domain, and mRNA methylation: TanjilG_14372, TanjilG_06288, TanjilG_16468, TanjilG_23010, TanjilG_11525, TanjilG_11920, TanjilG_14473, TanjilG_13772, TanjilG_23031, TanjilG_12231, TanjilG_24277, TanjilG_17943, TanjilG_14700, TanjilG_08337, TanjilG_19297, TanjilG_25108, TanjilG_17944, TanjilG_01872, TanjilG_31631, TanjilG_02778, TanjilG_05150, TanjilG_08932, TanjilG_17861, TanjilG_27060, TanjilG_00534, TanjilG_07391, TanjilG_26411, TanjilG_09664, TanjilG_10367, TanjilG_05048, TanjilG_28815, TanjilG_04003, TanjilG_03313, TanjilG_32240, TanjilG_16015, TanjilG_27687, TanjilG_26899, TanjilG_28600, TanjilG_04134, TanjilG_24682, TanjilG_22484, TanjilG_32868, TanjilG_22647, TanjilG_17768, TanjilG_31473, TanjilG_10625, TanjilG_20410
Mixed, incl. YTH domain, and mRNA methylation: TanjilG_16468, TanjilG_11525, TanjilG_14473, TanjilG_13772, TanjilG_23031, TanjilG_12231, TanjilG_24277, TanjilG_14700, TanjilG_08337, TanjilG_19297, TanjilG_17944, TanjilG_31631, TanjilG_02778, TanjilG_05150, TanjilG_17861, TanjilG_27060, TanjilG_00534, TanjilG_07391, TanjilG_26411, TanjilG_10367, TanjilG_28815, TanjilG_04003, TanjilG_32240, TanjilG_16015, TanjilG_27687, TanjilG_28600, TanjilG_24682, TanjilG_22484, TanjilG_32868, TanjilG_22647, TanjilG_17768, TanjilG_31473, TanjilG_10625, TanjilG_20410
mRNA methylation, and YTH domain: TanjilG_16468, TanjilG_14473, TanjilG_13772, TanjilG_23031, TanjilG_12231, TanjilG_14700, TanjilG_19297, TanjilG_17944, TanjilG_31631, TanjilG_17861, TanjilG_27060, TanjilG_00534, TanjilG_07391, TanjilG_10367, TanjilG_28815, TanjilG_04003, TanjilG_32240, TanjilG_16015, TanjilG_27687, TanjilG_28600, TanjilG_22484, TanjilG_32868, TanjilG_22647, TanjilG_31473, TanjilG_10625
mRNA methylation, and YTH domain: TanjilG_16468, TanjilG_14473, TanjilG_13772, TanjilG_23031, TanjilG_12231, TanjilG_19297, TanjilG_31631, TanjilG_27060, TanjilG_00534, TanjilG_10367, TanjilG_28815, TanjilG_04003, TanjilG_32240, TanjilG_16015, TanjilG_28600, TanjilG_22484, TanjilG_31473
mRNA methylation, and DEx/H-box helicases activate type I IFN and inflammatory cytokines production: TanjilG_14473, TanjilG_13772, TanjilG_23031, TanjilG_19297, TanjilG_00534, TanjilG_10367, TanjilG_04003, TanjilG_32240, TanjilG_16015, TanjilG_28600, TanjilG_22484, TanjilG_31473
mRNA methylation: TanjilG_13772, TanjilG_23031, TanjilG_00534, TanjilG_04003, TanjilG_28600, TanjilG_22484, TanjilG_31473
2OG-Fe(II) oxygenase superfamily, and MT-A70-like: TanjilG_14700, TanjilG_17861, TanjilG_07391, TanjilG_27687, TanjilG_32868, TanjilG_22647, TanjilG_10625
Histone demethylase JHDM2-like, and YTH domain: TanjilG_11525, TanjilG_05150, TanjilG_24682, TanjilG_17768, TanjilG_20410
Mixed, incl. Nucleotidyltransferase Trf4-like, and YTH domain: TanjilG_14372, TanjilG_06288, TanjilG_23010, TanjilG_11920, TanjilG_17943, TanjilG_25108, TanjilG_01872, TanjilG_08932, TanjilG_09664, TanjilG_05048, TanjilG_03313, TanjilG_26899, TanjilG_04134
Mixed, incl. NURS complex subunit red1, and YTH domain: TanjilG_11920, TanjilG_25108, TanjilG_01872, TanjilG_05048, TanjilG_04134
Mixed, incl. ABC-transporter N-terminal, and Meprin and TRAF homology: TanjilG_15036, TanjilG_14856, TanjilG_29165, TanjilG_29164, TanjilG_10997, TanjilG_22262, TanjilG_04934, TanjilG_17629, TanjilG_13553, TanjilG_32665, TanjilG_07482, TanjilG_23837, TanjilG_16652, TanjilG_08489, TanjilG_17278, TanjilG_15464, TanjilG_13257, TanjilG_13552
Mixed, incl. ABC-transporter N-terminal, and Methyltransferase domain: TanjilG_14856, TanjilG_29165, TanjilG_22262, TanjilG_04934, TanjilG_13553, TanjilG_32665, TanjilG_07482, TanjilG_16652, TanjilG_08489, TanjilG_17278, TanjilG_15464, TanjilG_13257, TanjilG_13552
Mixed, incl. Methyltransferase domain, and Squamosa promoter-binding-like protein: TanjilG_22262, TanjilG_32665, TanjilG_16652, TanjilG_08489, TanjilG_17278, TanjilG_15464, TanjilG_13257
Polygalacturonase activity: TanjilG_21905, TanjilG_26034, TanjilG_14251, TanjilG_31856, TanjilG_23240, TanjilG_10024, TanjilG_14250, TanjilG_17907, TanjilG_13773, TanjilG_19828, TanjilG_19295, TanjilG_30868, TanjilG_05333, TanjilG_24543, TanjilG_05598, TanjilG_25573, TanjilG_27011, TanjilG_27057, TanjilG_07099, TanjilG_16680, TanjilG_29604, TanjilG_29712, TanjilG_29709, TanjilG_29711, TanjilG_29710, TanjilG_02646, TanjilG_20153, TanjilG_15947, TanjilG_04696, TanjilG_04695, TanjilG_04698, TanjilG_04697, TanjilG_06866, TanjilG_22557, TanjilG_22626, TanjilG_22568, TanjilG_13516
Polygalacturonase activity: TanjilG_21905, TanjilG_26034, TanjilG_14251, TanjilG_10024, TanjilG_14250, TanjilG_17907, TanjilG_13773, TanjilG_19828, TanjilG_19295, TanjilG_24543, TanjilG_05598, TanjilG_27011, TanjilG_27057, TanjilG_07099, TanjilG_29604, TanjilG_29712, TanjilG_29709, TanjilG_29711, TanjilG_02646, TanjilG_20153, TanjilG_15947, TanjilG_04696, TanjilG_04695, TanjilG_04698, TanjilG_04697, TanjilG_06866, TanjilG_22557, TanjilG_13516
Mixed, incl. Serotonin and melatonin biosynthesis, and Lysine methyltransferase: TanjilG_31079, TanjilG_07654, TanjilG_10983, TanjilG_11683, TanjilG_30779, TanjilG_08509, TanjilG_14682, TanjilG_07269, TanjilG_11284, TanjilG_08200, TanjilG_16447, TanjilG_09155, TanjilG_29254, TanjilG_15315, TanjilG_09619, TanjilG_29296, TanjilG_04933, TanjilG_26568, TanjilG_10284, TanjilG_15377, TanjilG_13559, TanjilG_32133, TanjilG_29204, TanjilG_13742, TanjilG_29203, TanjilG_28544, TanjilG_04811, TanjilG_04812, TanjilG_04810, TanjilG_22057, TanjilG_21568, TanjilG_01483, TanjilG_26997, TanjilG_32288, TanjilG_17136, TanjilG_09698, TanjilG_11773, TanjilG_30193, TanjilG_30020, TanjilG_30209, TanjilG_30194, TanjilG_00715, TanjilG_02628, TanjilG_04089, TanjilG_02675, TanjilG_03025, TanjilG_03250, TanjilG_27915, TanjilG_04394, TanjilG_18803, TanjilG_18804, TanjilG_19046, TanjilG_18805, TanjilG_22381
Serotonin and melatonin biosynthesis, and Lysine methyltransferase: TanjilG_31079, TanjilG_11683, TanjilG_08509, TanjilG_07269, TanjilG_11284, TanjilG_16447, TanjilG_09155, TanjilG_15315, TanjilG_09619, TanjilG_29296, TanjilG_04933, TanjilG_26568, TanjilG_10284, TanjilG_15377, TanjilG_29204, TanjilG_29203, TanjilG_28544, TanjilG_22057, TanjilG_21568, TanjilG_01483, TanjilG_26997, TanjilG_32288, TanjilG_09698, TanjilG_11773, TanjilG_30020, TanjilG_30209, TanjilG_00715, TanjilG_04089, TanjilG_03025, TanjilG_03250, TanjilG_04394, TanjilG_18803, TanjilG_18804, TanjilG_19046, TanjilG_18805, TanjilG_22381
O-methyltransferase domain, and D-galactoside/L-rhamnose binding SUEL lectin domain superfamily: TanjilG_11683, TanjilG_08509, TanjilG_11284, TanjilG_04933, TanjilG_26568, TanjilG_29204, TanjilG_29203, TanjilG_21568, TanjilG_26997, TanjilG_32288, TanjilG_09698, TanjilG_30209, TanjilG_00715, TanjilG_04089, TanjilG_03025, TanjilG_03250, TanjilG_18803, TanjilG_18804, TanjilG_18805
O-methyltransferase domain: TanjilG_11683, TanjilG_26568, TanjilG_29204, TanjilG_29203, TanjilG_21568, TanjilG_32288, TanjilG_00715, TanjilG_18803, TanjilG_18804, TanjilG_18805
Dimerisation domain, and Glutathione S-transferase, C-terminal domain: TanjilG_26568, TanjilG_29204, TanjilG_32288, TanjilG_00715, TanjilG_18803
Polygalacturonase activity: TanjilG_21905, TanjilG_14251, TanjilG_14250, TanjilG_13773, TanjilG_19828, TanjilG_19295, TanjilG_24543, TanjilG_05598, TanjilG_07099, TanjilG_29604, TanjilG_29709, TanjilG_20153, TanjilG_15947, TanjilG_04696, TanjilG_04695, TanjilG_04698, TanjilG_06866, TanjilG_22557, TanjilG_13516
Mixed, incl. Phenol-containing compound catabolic process, and D-galactoside/L-rhamnose binding SUEL lectin domain superfamily: TanjilG_08509, TanjilG_11284, TanjilG_09698, TanjilG_30209, TanjilG_04089, TanjilG_03025, TanjilG_03250
Lysine methyltransferase, and Alpha-N-methyltransferase NTM1: TanjilG_31079, TanjilG_07269, TanjilG_16447, TanjilG_09155, TanjilG_15315, TanjilG_09619, TanjilG_29296, TanjilG_15377, TanjilG_28544, TanjilG_22057, TanjilG_11773, TanjilG_30020, TanjilG_04394, TanjilG_19046, TanjilG_22381
Polygalacturonase activity: TanjilG_14251, TanjilG_14250, TanjilG_19828, TanjilG_19295, TanjilG_07099, TanjilG_29709, TanjilG_20153, TanjilG_04696, TanjilG_04695, TanjilG_04698, TanjilG_06866, TanjilG_22557
Lysine methyltransferase, and Methyltransferase domain: TanjilG_31079, TanjilG_15315, TanjilG_09619, TanjilG_29296, TanjilG_15377, TanjilG_11773, TanjilG_30020, TanjilG_04394, TanjilG_19046, TanjilG_22381
Methyltransferase type 12, and Methyltransferase domain: TanjilG_15315, TanjilG_11773, TanjilG_30020, TanjilG_19046, TanjilG_22381
Polygalacturonase activity: TanjilG_14250, TanjilG_19295, TanjilG_29709, TanjilG_20153, TanjilG_04695, TanjilG_04698
Mixed, incl. Serotonin and melatonin biosynthesis, and SLOG cluster4: TanjilG_07654, TanjilG_10983, TanjilG_30779, TanjilG_14682, TanjilG_08200, TanjilG_29254, TanjilG_13559, TanjilG_32133, TanjilG_13742, TanjilG_04811, TanjilG_04812, TanjilG_04810, TanjilG_17136, TanjilG_30193, TanjilG_30194, TanjilG_02628, TanjilG_02675, TanjilG_27915
Mixed, incl. Dipeptide transport, and Dimerisation domain: TanjilG_10983, TanjilG_30779, TanjilG_14682, TanjilG_29254, TanjilG_13559, TanjilG_32133, TanjilG_13742, TanjilG_04811, TanjilG_04812, TanjilG_04810, TanjilG_02675, TanjilG_27915
Synaptotagmin, plant, and Dimerisation domain: TanjilG_10983, TanjilG_14682, TanjilG_13742, TanjilG_04811, TanjilG_27915
SLOG cluster4, and Maf-like protein: TanjilG_07654, TanjilG_08200, TanjilG_17136, TanjilG_30193, TanjilG_30194, TanjilG_02628
Mixed, incl. Nonaspanin (TM9SF), and Transmembrane protein GPR107/GPR108-like: TanjilG_23751, TanjilG_14906, TanjilG_07847, TanjilG_18793, TanjilG_08519, TanjilG_24083, TanjilG_23906, TanjilG_11892, TanjilG_05185, TanjilG_28882, TanjilG_08405, TanjilG_18373, TanjilG_06964, TanjilG_18129, TanjilG_23750, TanjilG_16098, TanjilG_00151, TanjilG_24943, TanjilG_03578, TanjilG_13135, TanjilG_26519, TanjilG_12473, TanjilG_17482, TanjilG_26209, TanjilG_26297, TanjilG_26404, TanjilG_09687, TanjilG_05060, TanjilG_32525, TanjilG_32622, TanjilG_28854, TanjilG_23678, TanjilG_32233, TanjilG_31596, TanjilG_28613, TanjilG_24814, TanjilG_30690, TanjilG_18842, TanjilG_04602, TanjilG_22496, TanjilG_17779, TanjilG_25255, TanjilG_25366, TanjilG_09507
Nonaspanin (TM9SF), and Transmembrane protein GPR107/GPR108-like: TanjilG_14906, TanjilG_07847, TanjilG_18793, TanjilG_08519, TanjilG_24083, TanjilG_11892, TanjilG_05185, TanjilG_28882, TanjilG_08405, TanjilG_18373, TanjilG_06964, TanjilG_18129, TanjilG_16098, TanjilG_24943, TanjilG_03578, TanjilG_13135, TanjilG_26519, TanjilG_12473, TanjilG_17482, TanjilG_26209, TanjilG_26297, TanjilG_09687, TanjilG_05060, TanjilG_32525, TanjilG_32622, TanjilG_28854, TanjilG_32233, TanjilG_31596, TanjilG_28613, TanjilG_24814, TanjilG_30690, TanjilG_18842, TanjilG_04602, TanjilG_22496, TanjilG_25255, TanjilG_25366, TanjilG_09507
Transmembrane protein GPR107/GPR108-like, and Nonaspanin (TM9SF): TanjilG_14906, TanjilG_08519, TanjilG_24083, TanjilG_11892, TanjilG_05185, TanjilG_28882, TanjilG_08405, TanjilG_06964, TanjilG_13135, TanjilG_26519, TanjilG_26209, TanjilG_26297, TanjilG_09687, TanjilG_05060, TanjilG_32525, TanjilG_32622, TanjilG_28854, TanjilG_18842, TanjilG_22496, TanjilG_25255
Mixed, incl. Lung seven transmembrane receptor, and Protein of unknown function (DUF1295): TanjilG_14906, TanjilG_08519, TanjilG_24083, TanjilG_05185, TanjilG_28882, TanjilG_08405, TanjilG_26297, TanjilG_32525, TanjilG_32622, TanjilG_22496, TanjilG_25255
Mixed, incl. Protein of unknown function (DUF1295), and Protein CHAPERONE-LIKE PROTEIN OF POR1-like: TanjilG_08519, TanjilG_05185, TanjilG_28882, TanjilG_26297, TanjilG_32525
Nonaspanin (TM9SF): TanjilG_06964, TanjilG_13135, TanjilG_26519, TanjilG_26209, TanjilG_09687, TanjilG_28854
Nonaspanin (TM9SF), and UNC-50 family: TanjilG_07847, TanjilG_18793, TanjilG_18373, TanjilG_18129, TanjilG_24943, TanjilG_03578, TanjilG_12473, TanjilG_17482, TanjilG_32233, TanjilG_31596, TanjilG_28613, TanjilG_24814, TanjilG_30690, TanjilG_09507
UNC-50 family, and Nonaspanin (TM9SF): TanjilG_18373, TanjilG_24943, TanjilG_31596, TanjilG_24814, TanjilG_30690
